Pathway: O-Antigen nucleotide sugar biosynthesis - Carnobacterium viridans
KEGG pathway cvd00541
Organism: Carnobacterium viridans (Prokaryotes > Bacteria > Bacilli > Carnobacterium)
Derived from the reference map by orthology, which does not show that the pathway is active here.
Only part of this genome's gene assignments is listed here.
Class: Metabolism > Glycan biosynthesis and metabolism

Reactions:
* UDP-N-acetyl-alpha-D-glucosamine <=> UDP-N-acetyl-D-mannosamine (R00420, EC 5.1.3.14). Catalysed by UDP-N-acetylglucosamine 2-epimerase (non-hydrolysing): wecB (LHA31_11395).
* D-Glucose 1-phosphate <=> UDP-glucose. UTP + D-Glucose 1-phosphate <=> Diphosphate + UDP-glucose (R00289, EC 2.7.7.9). Catalysed by UTP--glucose-1-phosphate uridylyltransferase: galU (LHA31_05200), galU (LHA31_11480).
* N-Acetyl-alpha-D-glucosamine 1-phosphate => UDP-N-acetyl-alpha-D-glucosamine. UTP + N-Acetyl-alpha-D-glucosamine 1-phosphate <=> Diphosphate + UDP-N-acetyl-alpha-D-glucosamine (R00416, EC 2.7.7.23). Catalysed by bifunctional UDP-N-acetylglucosamine pyrophosphorylase / glucosamine-1-phosphate N-acetyltransferase: glmU (LHA31_06155).
